Target: CRIP2
Organism: Homo sapiens
Evidence: text mining, prediction, high-throughput screens or automatic expansion of pathway diagrams; not curated as such by hand
Identifier: P52943
Protein name: Cysteine-rich protein 2

Text-mined or predicted regulation:
1. PRKACB (cAMP-dependent protein kinase catalytic subunit beta) acts on CRIP2 [NetworKIN; PMID 17570479]
2. Transcription factors without a cited paper, each regulates transcription of CRIP2: CTCF, ESR1, FOXA1, FOXP1, HNF4A, TFAP2C [PAZAR, DoRothEA confidence D]; CTCFL [HOCOMOCO, ReMap, DoRothEA confidence C]; EGR1 [PAZAR, ReMap, DoRothEA confidence B]; ESR2, ETS1, FOXJ2, KDM5B, KLF5, KLF9, MAZ, MBD3, MXI1, MYCN, SREBF2, TFAP2A, TWIST1, ZBTB7A [ReMap, DoRothEA confidence D]; NR3C1 [ENCODE-proximal]; RFX1 [HOCOMOCO, JASPAR, ReMap, DoRothEA confidence C]
3. Phosphorylation at Ser104 by PRKACB [KEA; PMID 17570479]; PRKACA [PhosphoNetworks]
4. Phosphorylation at Ser115 by PRKACA [PhosphoNetworks]